Organism: Mus musculus (translated from human by orthology)

Regulation collected from pathway and interaction resources:
Bub1 acts on [this gene product] [DIP, HPRD, PhosphoPoint, SPIKE; PMID 12419313, 16189514]
Bub1b (Mitotic checkpoint serine/threonine-protein kinase BUB1 beta) acts on [this gene product] [DIP, HPRD, PhosphoPoint, SPIKE; PMID 12419313, 16189514]
E2f4 (Transcription factor E2F4) regulates transcription of [this gene product] [HTRIdb; PMID 17531812]
Foxp3 (Forkhead box protein P3) regulates transcription of [this gene product] [HTRIdb; PMID 20554955]
Binding partners, no direction known: Ap4e1 [HINT, HPRD, Lit-BM-17; PMID 11409905, 26496610, 32073997, 33961781, 10436028]; Ap4m1 [HINT, Lit-BM-17; PMID 10436028, 33961781]

Target: Ap4b1
Identifier: B0V3P3